Glutamine biosynthesis in Occallatibacter riparius DSM 25168

Genome GCF_025264625.1 (Acidobacteriota); 6 of 6 orthologous groups present.

- GdhA, Glutamate dehydrogenase (COG0334; EC 1.4.1.2;EC 1.4.1.4): MOP44_RS06725 (WP_260795207.1, 419 aa), MOP44_RS26325 (WP_260793552.1, 425 aa)
- GlnA, Glutamine synthetase (COG0174; EC 6.3.1.2): MOP44_RS26520 (WP_260793590.1, 476 aa)
- GltB1, Glutamate synthase domain 1 (COG0067; EC 1.4.1.13): MOP44_RS16665 (WP_260791330.1, 1515 aa)
- GltB2, Glutamate synthase domain 2 (COG0069; EC 1.4.1.13): MOP44_RS16665 (WP_260791330.1, 1515 aa)
- GltB3, Glutamate synthase domain 3 (COG0070; EC 1.4.1.13): MOP44_RS16665 (WP_260791330.1, 1515 aa)
- GltD, NADPH-dependent glutamate synthase small chain (COG0493; EC 1.4.1.13): MOP44_RS11550 (WP_260796187.1, 1055 aa), MOP44_RS16660 (WP_260791329.1, 480 aa)
